Organism: Lotus japonicus
Source: MapMan bin assignment (PLAZA 5.0)

Genes assigned to this bin (2):
- Lj1g0010965
- Lj1g0027012

MapMan bin: Cell cycle organisation > cell cycle control > cyclin-dependent regulation > cyclin-dependent protein kinase complex > catalytic component CDKE
Identifier: 13.1.1.2.5
Parent bin: Cell cycle organisation > cell cycle control > cyclin-dependent regulation > cyclin-dependent protein kinase complex
